Lipoprotein biosynthesis (diacylglyceryl transfer) in Devosia soli

Class: Protein modification. Proteins placed by automatic annotation (unreviewed entries).

Member: phosphatidylglycerol--prolipoprotein diacylglyceryl transferase (EC 2.5.1.145). Genes: lgt (VW35_06905, A0A0F5LD93)
  L-cysteinyl-[prolipoprotein] + a 1,2-diacyl-sn-glycero-3-phospho-(1'-sn-glycerol) = an S-1,2-diacyl-sn-glyceryl-L-cysteinyl-[prolipoprotein] + sn-glycerol 1-phosphate + H(+) [RHEA:56712]
